Zfp78
Organism: Rattus norvegicus (translated from human by orthology)
Identifier: D3ZXJ3

Regulation collected from pathway and interaction resources:
1. Signalling regulators without a cited paper, each activates Zfp78: A6IP60 [Wang]